Pyridoxal 5'-phosphate salvage in Kineococcus aurantiacus

Class: Cofactor metabolism. Proteins placed by automatic annotation (unreviewed entries).

Sub-pathway: pyridoxal 5'-phosphate from pyridoxine 5'-phosphate
Step 1 of 1: pyridoxal 5'-phosphate synthase (EC 1.4.3.5). Genes: pdxH (BJ968_000984, A0A7Y9ATV7)
  pyridoxine 5'-phosphate + O2 = pyridoxal 5'-phosphate + H2O2 [RHEA:15149]
  pyridoxamine 5'-phosphate + O2 + H2O = pyridoxal 5'-phosphate + H2O2 + NH4(+) [RHEA:15817]
